Biotin biosynthesis in Rubripirellula amarantea

Class: Cofactor biosynthesis. Proteins placed by automatic annotation (unreviewed entries).

Sub-pathway: 7,8-diaminononanoate from 8-amino-7-oxononanoate (SAM route)
Step 1 of 1: adenosylmethionine--8-amino-7-oxononanoate transaminase (EC 2.6.1.62). Genes: bioK (Pla22_05370, A0A5C5WRV4)
  (8S)-8-amino-7-oxononanoate + S-adenosyl-L-methionine = S-adenosyl-4-methylsulfanyl-2-oxobutanoate + (7R,8S)-7,8-diammoniononanoate [RHEA:16861]

Sub-pathway: biotin from 7,8-diaminononanoate
Step 1 of 2: dethiobiotin synthase (EC 6.3.3.3). Genes: bioD (Pla22_02470, A0A5C5WR83)
  (7R,8S)-7,8-diammoniononanoate + CO2 + ATP = (4R,5S)-dethiobiotin + ADP + phosphate + 3 H(+) [RHEA:15805]
  (7R,8S)-8-amino-7-(carboxyamino)nonanoate + ATP = (4R,5S)-dethiobiotin + ADP + phosphate + H(+) [RHEA:63684]
Step 2 of 2: biotin synthase (EC 2.8.1.6). Genes: bioB (Pla22_00110, A0A5C5WP50)
  (4R,5S)-dethiobiotin + (sulfur carrier)-SH + 2 reduced [2Fe-2S]-[ferredoxin] + 2 S-adenosyl-L-methionine = (sulfur carrier)-H + biotin + 2 5'-deoxyadenosine + 2 L-methionine + 2 oxidized [2Fe-2S]-[ferredoxin] [RHEA:22060]
